Quorum sensing - Pectobacterium parmentieri RNS 08-42-1A
KEGG pathway ppar02024
Organism: Pectobacterium parmentieri RNS 08-42-1A (Prokaryotes > Bacteria > Enterobacteria > Pectobacterium)
Projected from a reference pathway through KEGG orthologs, so not all of it need apply to this organism.
Class: Cellular Processes > Cellular community - prokaryotes

Interactions and regulation (reference wiring, genes placed by orthology)
* Key: -> activation, -| inhibition, => induced expression, =| repressed expression, --- binding, -+- dissociation, ..> indirect effect, -/- lost interaction, ... state change.
* A8F97_18780 [qseC] -> A8F97_18785 [qseB]; A8F97_12725 [glrR] (phosphorylation)
* A8F97_12725 [glrR] =| A8F97_09905 [fusK]; A8F97_09900 [fusR] (indirect effect)
* A8F97_18785 [qseB] => A8F97_09580 [flhD]; A8F97_09575 [flhC]
* A8F97_18785 [qseB] =| A8F97_09905 [fusK]; A8F97_09900 [fusR]
* A8F97_12735 [glrK] -> A8F97_12725 [glrR] (phosphorylation)
* A8F97_13320 [luxS] is linked to R-THMF (relation type not given)
* A8F97_09905 [fusK] -> A8F97_09900 [fusR] (phosphorylation)
* A8F97_19305 [expI] is linked to A8F97_09645 [expR]/A8F97_19310 [expR] via N-(3-Oxohexanoyl)-L-homoserine lactone/N-(3-Oxooctanoyl)homoserine lactone
* A8F97_09645 [expR]/A8F97_19310 [expR] => A8F97_19305 [expI]; A8F97_09645 [expR]/A8F97_19310 [expR]; A8F97_06100 [pel] group (A8F97_06100 [pel], A8F97_21290 [pel], A8F97_21295 [pel], A8F97_21300 [pel])
* A8F97_09645 [expR]/A8F97_19310 [expR] =| A8F97_09645 [expR]/A8F97_19310 [expR]
* A8F97_21330 [crp] => A8F97_15290 [zur]

Genes
* A8F97_13320: S-ribosylhomocysteinase [K07173; EC 4.4.1.21]
* A8F97_21915: RNA chaperone Hfq [K03666]
* A8F97_07100: anthranilate synthase component I [K01657; EC 4.1.3.27]
* A8F97_07105: anthranilate synthase component II [K01658; EC 4.1.3.27]
* A8F97_04825: 3-deoxy-7-phosphoheptulonate synthase [K01626; EC 2.5.1.54]
* A8F97_03300: 3-deoxy-7-phosphoheptulonate synthase [K01626; EC 2.5.1.54]
* A8F97_13270: 3-deoxy-7-phosphoheptulonate synthase [K01626; EC 2.5.1.54]
* A8F97_18780: two-component system sensor histidine kinase QseC [K07645; EC 2.7.13.3]
* A8F97_18785: DNA-binding response regulator [K07666]
* A8F97_12735: two-component sensor histidine kinase [K07711; EC 2.7.13.3]
* A8F97_12725: two-component system response regulator GlrR [K07715]
* A8F97_09580: flagellar transcriptional activator FlhD [K02403]
* A8F97_09575: transcriptional regulator FlhC [K02402]
* A8F97_09905: MASE1 sensor histidine kinase [K20263; EC 2.7.13.3]
* A8F97_09900: DNA-binding response regulator [K20264]
* A8F97_19115: RhiA [K20268]
* A8F97_05930: spermidine/putrescine ABC transporter substrate-binding protein [K02055]
* A8F97_05940: polyamine ABC transporter permease [K02053]
* A8F97_13595: spermidine/putrescine ABC transporter permease [K02053]
* A8F97_05935: polyamine ABC transporter substrate-binding protein [K02054]
* A8F97_05910: spermidine/putrescine ABC transporter ATP-binding protein [K02052]
* A8F97_17875: leucine ABC transporter subunit substrate-binding protein LivK [K01999]
* A8F97_17870: branched-chain amino acid ABC transporter permease LivH [K01997]
* A8F97_17865: high-affinity branched-chain amino acid ABC transporter permease LivM [K01998]
* A8F97_17860: high-affinity branched-chain amino acid ABC transporter ATP-binding protein LivG [K01995]
* livF (A8F97_17855): ABC transporter ATP-binding protein [K01996]
* A8F97_19305: acyl-homoserine-lactone synthase [K22956; EC 2.3.1.184]
* A8F97_09645: LuxR family transcriptional regulator [K19734]
* A8F97_19310: LuxR family transcriptional regulator [K19734]
* A8F97_06100: pectate lyase [K01728; EC 4.2.2.2]
* A8F97_21290: pectate lyase [K01728; EC 4.2.2.2]
* A8F97_21295: pectate lyase [K01728; EC 4.2.2.2]
* A8F97_21300: pectate lyase [K01728; EC 4.2.2.2]
* A8F97_02075: large repetitive protein [K20276]
* A8F97_15560: hypothetical protein [K20276]
* A8F97_07470: long-chain-fatty-acid--CoA ligase [K01897; EC 6.2.1.3]
* A8F97_22535: long-chain fatty acid--CoA ligase [K01897; EC 6.2.1.3]
* A8F97_21330: transcriptional regulator Crp [K10914]
* A8F97_15290: transcriptional repressor [K09823]
* A8F97_05415: GTP cyclohydrolase II [K01497; EC 3.5.4.25]
* A8F97_02225: riboflavin biosynthesis protein RibD [K11752; EC 3.5.4.26, 1.1.1.193]
* A8F97_05675: oligopeptide ABC transporter substrate-binding protein OppA [K15580]
* A8F97_07200: oligopeptide ABC transporter substrate-binding protein OppA [K15580]
* A8F97_07205: oligopeptide ABC transporter substrate-binding protein OppA [K15580]
* A8F97_05410: oligopeptide ABC transporter substrate-binding protein OppA [K15580]
* oppB (A8F97_07195): oligopeptide transporter permease [K15581]
* A8F97_07190: peptide ABC transporter permease [K15582]
* A8F97_07185: oligopeptide ABC transporter ATP-binding protein OppD [K15583]
* A8F97_07180: oligopeptide ABC transporter ATP-binding protein OppF [K10823]
* A8F97_09700: ABC transporter substrate-binding protein [K02035]
* A8F97_18290: ABC transporter substrate-binding protein [K02035]
* A8F97_19175: ABC transporter substrate binding protein [K02035]
* A8F97_15850: ABC transporter substrate-binding protein [K02035]
* A8F97_21255: ABC transporter substrate-binding protein [K02035]
* A8F97_09705: ABC transporter permease [K02033]
* A8F97_18270: ABC transporter permease [K02033]
* A8F97_19170: peptide ABC transporter permease [K02033]
* A8F97_15855: ABC transporter permease [K02033]
* A8F97_21260: ABC transporter permease [K02033]
* A8F97_18265: peptide ABC transporter permease [K02034]
* A8F97_19165: ABC transporter permease [K02034]
* A8F97_15860: peptide ABC transporter permease [K02034]
* A8F97_21265: D-ala-D-ala transporter subunit [K02034]
* A8F97_18260: glutathione ABC transporter ATP-binding protein GsiA [K02031]
* A8F97_19160: ABC transporter ATP-binding protein [K02031]
* A8F97_15865: ABC transporter ATP-binding protein [K02031]
* A8F97_21270: peptide ABC transporter ATP-binding protein [K02031]
* A8F97_09685: dipeptide/oligopeptide/nickel ABC transporter ATP-binding protein [K02031]
* A8F97_09690: ABC transporter permease [K02032]
* A8F97_21275: peptide ABC transporter ATP-binding protein [K02032]
* A8F97_18370: membrane protein insertase YidC [K03217]
* A8F97_17355: preprotein translocase subunit SecE [K03073]
* A8F97_14940: preprotein translocase subunit SecG [K03075]
* A8F97_21580: preprotein translocase subunit SecY [K03076]
* A8F97_02200: preprotein translocase subunit YajC [K03210]
* A8F97_22650: preprotein translocase subunit SecA [K03070; EC 7.4.2.8]
* A8F97_17900: signal recognition particle-docking protein FtsY [K03110]
* A8F97_19630: protein-export chaperone SecB [K03071]
* A8F97_13310: signal recognition particle protein [K03106; EC 3.6.5.4]
